Carbohydrate-active enzymes of one genome, by CAZy family (locus or protein name [GenBank protein]).
Glycoside Hydrolases (GH) in 48 proteins; GlycosylTransferases (GT) in 46 proteins; Carbohydrate Esterases (CE) in 7 proteins; Carbohydrate-Binding Modules (CBM) in 9 proteins

GH1 (3): F3P13_04575 [QER57784.1]; F3P13_05610 [QER57972.1]; F3P13_23285 [QER61133.1]
GH2 (3): F3P13_17870 [QER60180.1]; F3P13_11545 (UidA) [QER59047.1]; F3P13_03235 (EbgA) [QER57547.1]
GH3 (2): F3P13_14105 (NagZ) [QER59498.1]; F3P13_08610 (BglX) [QER58525.1]
GH4 (2): F3P13_10945 [QER58935.1]; F3P13_21120 (MelA) [QER60755.1]
GH8 (1): F3P13_00935 (BcsZ) (fragment) [QER57119.1]
GH13 (4): F3P13_12775 [QER59273.1]; F3P13_09960 (AmyA) [QER58751.1]; F3P13_00715 (MalS) [QER57079.1]; F3P13_20460 (TreC) [QER60634.1]
GH23 (4): F3P13_04270 (MltC) [QER61181.1]; F3P13_06245 (MltF) [QER58080.1]; F3P13_13435 (EmtA) [QER59384.1]; F3P13_19715 (SltY) [QER60513.1]
GH23+CBM50+CBM50 (1): F3P13_18580 (MltD) [QER60309.1]
GH24 (2): F3P13_13855 [QER59456.1]; F3P13_08150 [QER58440.1]
GH25 (1): F3P13_08765 [QER58553.1]
GH31 (2): F3P13_00250 (YicI) [QER56994.1]; F3P13_22505 (YihQ) [QER60998.1]
GH32 (1): F3P13_07195 [QER58259.1]
GH37 (2): F3P13_13415 [QER59380.1]; F3P13_00995 (TreF) [QER57131.1]
GH38 (1): F3P13_16005 (MngB) [QER59850.1]
GH63 (1): F3P13_03215 [QER57543.1]
GH65 (1): F3P13_12740 (YcjT) [QER59267.1]
GH73 (1): F3P13_14235 (FlgJ) [QER59523.1]
GH77 (1): F3P13_01505 (MalQ) [QER57227.1]
GH102 (1): F3P13_05115 (MltA) [QER57878.1]
GH103 (1): F3P13_05685 (MltB) [QER57987.1]
GH186 (2): F3P13_14395 (MdoG) [QER61271.1]; F3P13_12355 [QER59197.1]
GHnc (6): F3P13_23635 [QER61388.1]; F3P13_25150 [QER61649.1]; F3P13_04895 [QER57840.1]; F3P13_00720 [QER57080.1]; F3P13_09620 [QER58693.1]; F3P13_14155 (YceG) [QER59508.1]
GT2 (8): F3P13_09000 [QER58595.1]; F3P13_14390 (MdoH) [QER59553.1]; F3P13_09020 [QER58599.1]; F3P13_14515 (PgaC) [QER59574.1]; F3P13_00925 (BcsA) [QER57117.1]; F3P13_07685 (ArnC) [QER58355.1]; F3P13_17785 [QER60165.1]; F3P13_00455 (WaaH) [QER57033.1]
GT4 (10): F3P13_09110 [QER58613.1]; F3P13_09025 [QER58600.1]; F3P13_00380 (RfaG) [QER57018.1]; F3P13_00395 (WaaB) [QER57021.1]; F3P13_16840 [QER59992.1]; F3P13_00420 [QER57026.1]; F3P13_09115 [QER58614.1]; F3P13_16825 [QER61290.1]; F3P13_20180 [QER60587.1]; F3P13_16820 [QER59989.1]
GT4+GT4+GT4 (1): F3P13_09105 [QER58612.1]
GT5 (1): F3P13_01445 (GlgA) [QER57217.1]
GT8 (3): F3P13_00390 [QER57020.1]; F3P13_00400 (WaaO) [QER57022.1]; F3P13_00405 (RfaJ) [QER57023.1]
GT9 (3): F3P13_00430 (RfaC) [QER57028.1]; F3P13_00435 (RfaF) [QER57029.1]; F3P13_00375 (RfaQ) [QER57017.1]
GT19 (1): F3P13_18730 (LpxB) [QER60333.1]
GT20 (1): F3P13_10125 (OtsA) [QER58779.1]
GT26 (1): F3P13_22925 (RffM) [QER61070.1]
GT28 (1): F3P13_19200 (MurG) [QER60420.1]
GT30 (1): F3P13_00370 [QER57016.1]
GT35 (2): F3P13_01500 (MalP) [QER57226.1]; F3P13_01450 [QER57218.1]
GT51 (4): F3P13_18900 (MrcB) [QER60365.1]; F3P13_06440 (PbpC) [QER58118.1]; F3P13_02565 (MtgA) [QER57421.1]; F3P13_01605 (MrcA) [QER57247.1]
GT56 (1): F3P13_22935 (RffT) [QER61072.1]
GT73 (1): F3P13_00415 (WaaZ) [QER57025.1]
GT83 (1): F3P13_07670 (ArnT) [QER58352.1]
GT119 (2): F3P13_16485 (MrdB) [QER59928.1]; F3P13_19205 (FtsW) [QER60421.1]
GT120 (1): F3P13_22930 (WzyE) [QER61071.1]
GT121 (1): F3P13_00425 (RfaL) [QER57027.1]
GTnc (1): F3P13_16915 (NrfB) [QER60005.1]
GTnc+GTnc (1): F3P13_16810 [QER59987.1]
CE4+GH153 (1): F3P13_14510 (PgaB) [QER59573.1]
CE8 (1): F3P13_15790 [QER59817.1]
CE9 (2): F3P13_02940 (NagA) [QER57491.1]; F3P13_16295 (NagA) [QER59898.1]
CE11 (1): F3P13_19170 (LpxC) [QER60414.1]
CEnc (2): F3P13_20050 [QER61318.1]; F3P13_10950 (ChbG) [QER58936.1]
CBM5+CBM5+CBM5+CBM5+CBM5+GH18 (1): F3P13_01900 (ChiA) [QER57305.1]
CBM34+GH13 (1): F3P13_17600 (MalZ) [QER60132.1]
CBM48+GH13 (2): F3P13_01430 (GlgB) [QER57214.1]; F3P13_01435 (GlgX) [QER57215.1]
CBM50 (4): F3P13_05860 (KbP) [QER58017.1]; F3P13_04760 [QER57818.1]; F3P13_10320 (MepM) [QER58816.1]; F3P13_05475 (NlpD) [QER57946.1]

The entry described above is Escherichia coli AR202.2.